Urea cycle in Lactobacillus zeae DSM 20178 KCTC 3804
Subsystem of AGORA2 Lactobacillus zeae DSM 20178 KCTC 3804, a genome-scale metabolic model of Lactobacillus zeae DSM 20178 KCTC 3804, version 2.01. It holds 3 reactions and 3 genes.
Reactions are grouped by the subsystem they have in other AGORA2 strains.

1. Acetylornithine deacetylase, reversible, EC 3.5.1.14, 3.5.1.16
   N(2)-acetyl-L-ornithine + Water ⇌ Acetate + Ornithine  (cytoplasm)
   Genes: FD51_RS07800 or FD51_RS06765
   MetaNetX MNXR30607

2. Ornithine Decarboxylase, EC 4.1.1.17
   proton + Ornithine → Carbon dioxide + Putrescine  (cytoplasm)
   Genes: FD51_RS00390
   Rhea 22967; KEGG R00670; MetaNetX MNXR102209

3. L-Glutamate 5-Semialdehyde Dehydratase (Spontaneous)
   L-Glutamate 5-semialdehyde → 1-Pyrroline-5-carboxylate + Water + proton  (cytoplasm)
   Rhea 28237; KEGG R03314; MetaNetX MNXR99897